MapMan bin: Multi-process regulation > Programmed Cell Death (PCD) system > PCD regulatory factor (ILP)
Species: Punica granatum
Database: MapMan bin assignment (PLAZA 5.0)
Identifier: 27.2.10
Parent bin: Multi-process regulation > Programmed Cell Death (PCD) system

Genes assigned to this bin (2):
- PGR031G3691
- PGR044G1254
